Organism: Phascolarctobacterium succinatutens YIT 12067. Proteins placed by automatic annotation (unreviewed entries).

Member: N-acetylglucosaminyldiphosphoundecaprenol N-acetyl-beta-D-mannosaminyltransferase (EC 2.4.1.187). Genes: HMPREF9443_00717 (E8LCZ3)
  UDP-N-acetyl-alpha-D-mannosamine + N-acetyl-alpha-D-glucosaminyl-di-trans,octa-cis-undecaprenyl diphosphate = N-acetyl-beta-D-mannosaminyl-(1->4)-N-acetyl-alpha-D-glucosaminyl di-trans,octa-cis-undecaprenyl diphosphate + UDP + H(+) [RHEA:16053]

Pathway: teichoic acid biosynthesis (cell wall biogenesis) in Phascolarctobacterium succinatutens YIT 12067.
